Organism: Hydrogeniiclostridium mannosilyticum. Proteins placed by automatic annotation (unreviewed entries).

Sub-pathway: L-serine from 3-phospho-D-glycerate
Step 1 of 3: phosphoglycerate dehydrogenase (EC 1.1.1.95); 2-oxoglutarate reductase (EC 1.1.1.399). Genes: DPQ25_09885 (A0A328UA01)
  (2R)-3-phosphoglycerate + NAD(+) = 3-phosphooxypyruvate + NADH + H(+) [RHEA:12641]
  (R)-2-hydroxyglutarate + NAD(+) = 2-oxoglutarate + NADH + H(+) [RHEA:49612]
Step 2 of 3: phosphoserine transaminase (EC 2.6.1.52). Genes: serC (DPQ25_09880, A0A328UAJ7)
  O-phospho-L-serine + 2-oxoglutarate = 3-phosphooxypyruvate + L-glutamate [RHEA:14329]
  4-(phosphooxy)-L-threonine + 2-oxoglutarate = (R)-3-hydroxy-2-oxo-4-phosphooxybutanoate + L-glutamate [RHEA:16573]

Pathway: L-serine biosynthesis (amino-acid biosynthesis) in Hydrogeniiclostridium mannosilyticum.
